Protein modification > glycosylation > N-linked glycosylation
Aquilegia oxysepala, MapMan bin assignment (PLAZA 5.0)

Identifier: 18.1.1
Parent bin: Protein modification > glycosylation
Child terms with annotated genes: Protein modification > glycosylation > N-linked glycosylation > dolichol-phosphate biosynthesis (7); Protein modification > glycosylation > N-linked glycosylation > DPMS dolichol-phosphate-mannose synthase complex (1); Protein modification > glycosylation > N-linked glycosylation > dolichol-phosphate-glucose synthase (ALG5) (1); Protein modification > glycosylation > N-linked glycosylation > dolichol-phosphate-linked oligosaccharide precursor assembly (20); Protein modification > glycosylation > N-linked glycosylation > oligosaccharyl transferase (OST) complex (9); Protein modification > glycosylation > N-linked glycosylation > complex N-glycan maturation (12); Protein modification > glycosylation > N-linked glycosylation > paucimannosidic N-glycan formation (3)

Protein modification > glycosylation > N-linked glycosylation > dolichol-phosphate biosynthesis (7):
Aqoxy214s001, Aqoxy2G00255, Aqoxy2G00971, Aqoxy2G01783, Aqoxy3G00105, Aqoxy3G00574, Aqoxy6G02342

Protein modification > glycosylation > N-linked glycosylation > DPMS dolichol-phosphate-mannose synthase complex (1):
Aqoxy5G01076

Protein modification > glycosylation > N-linked glycosylation > dolichol-phosphate-glucose synthase (ALG5) (1):
Aqoxy5G03379

Protein modification > glycosylation > N-linked glycosylation > dolichol-phosphate-linked oligosaccharide precursor assembly (20):
Aqoxy113s002, Aqoxy1G02012, Aqoxy1G02067, Aqoxy2G02041, Aqoxy2G02984, Aqoxy3G02543, Aqoxy3G02673, Aqoxy3G03912, Aqoxy4G02160, Aqoxy4G02490, Aqoxy4G02491, Aqoxy5G01062, Aqoxy5G01488, Aqoxy5G02271, Aqoxy6G01388, Aqoxy6G01654, Aqoxy6G02573, Aqoxy6G03019, Aqoxy7G00585, Aqoxy7G01925

Protein modification > glycosylation > N-linked glycosylation > oligosaccharyl transferase (OST) complex (9):
Aqoxy1G01222, Aqoxy1G01842, Aqoxy3G04255, Aqoxy4G01977, Aqoxy5G01696, Aqoxy6G01025, Aqoxy6G01565, Aqoxy7G01478, Aqoxy7G03666

Protein modification > glycosylation > N-linked glycosylation > complex N-glycan maturation (12):
Aqoxy1G04042, Aqoxy1G04250, Aqoxy3G03133, Aqoxy3G03395_Aqoxy3G03396, Aqoxy4G01189, Aqoxy5G00999, Aqoxy5G03417, Aqoxy6G00159, Aqoxy6G00334, Aqoxy6G00336, Aqoxy6G01316, Aqoxy7G02880

Protein modification > glycosylation > N-linked glycosylation > paucimannosidic N-glycan formation (3):
Aqoxy1G01860, Aqoxy2G00553, Aqoxy2G01996
